Cellular respiration > pyruvate oxidation > mitochondrial pyruvate dehydrogenase complex > component E2
Tarenaya hassleriana, MapMan bin assignment (PLAZA 5.0)

Identifier: 2.2.1.2
Parent bin: Cellular respiration > pyruvate oxidation > mitochondrial pyruvate dehydrogenase complex

Genes assigned to this bin (4):
- THA.LOC104810360
- THA.LOC104822644
- THA.LOC104822773
- THA.LOC104823502
